Nitrogen metabolism in Wuchereria bancrofti

Class: Energy metabolism. Proteins placed by automatic annotation (unreviewed entries).

Member: glutamate synthase (NADH) (EC 1.4.1.14). Genes: WBA_LOCUS1001 (A0A3P7FDR9)
  2 L-glutamate + NAD(+) = L-glutamine + 2-oxoglutarate + NADH + H(+) [RHEA:13753]
